Entner-Doudoroff pathway in Photorhabdus laumondii sub laumondii TTO1

Genome GCF_000196155.1 (Gammaproteobacteria); 1 of 1 orthologous groups present.

- Eda, 2-keto-3-deoxy-6-phosphogluconate aldolase (COG0800; EC 4.1.2.14): PLU_RS00865 (WP_041379857.1, 209 aa)
  2-dehydro-3-deoxy-6-phospho-D-gluconate = D-glyceraldehyde 3-phosphate + pyruvate
